Protein biosynthesis > ribosome biogenesis > small ribosomal subunit (SSU) > SSU processome > pre-40S ribosomal subunit nuclear assembly > UtpC module > assembly factor (RRP7)
Secale cereale, MapMan bin assignment (PLAZA 5.0)

Identifier: 17.1.3.2.1.4.2
Parent bin: Protein biosynthesis > ribosome biogenesis > small ribosomal subunit (SSU) > SSU processome > pre-40S ribosomal subunit nuclear assembly > UtpC module

Genes assigned to this bin (2):
- GWHGASIY000896
- GWHGASIY033052
